Polypeptide chain elongation in Candidatus Avelusimicrobium gallicola

Class: Protein biosynthesis. Proteins placed by automatic annotation (unreviewed entries).

Other members. Genes: efp (B5F75_04960, A0A1Y4DBU8)
